Ubiquinone biosynthesis in Pacificimonas flava

Class: Cofactor biosynthesis. Proteins placed by automatic annotation (unreviewed entries).

Member: 4-hydroxybenzoate polyprenyltransferase (EC 2.5.1.39). Genes: ubiA (C725_2184, M2U3F8), ubiA (B5C34_07000, A0A219B4A9)
  all-trans-octaprenyl diphosphate + 4-hydroxybenzoate = 4-hydroxy-3-(all-trans-octaprenyl)benzoate + diphosphate [RHEA:27782]
Member: 2-methoxy-6-polyprenyl-1,4-benzoquinol methylase (EC 2.1.1.201); demethylmenaquinone methyltransferase (EC 2.1.1.163). Genes: ubiE (C725_0873, M2TQ75), ubiE (B5C34_04780, A0A219B3R8)
  a 2-methoxy-6-(all-trans-polyprenyl)benzene-1,4-diol + S-adenosyl-L-methionine = a 5-methoxy-2-methyl-3-(all-trans-polyprenyl)benzene-1,4-diol + S-adenosyl-L-homocysteine + H(+) [RHEA:28286]
  a 2-demethylmenaquinol + S-adenosyl-L-methionine = a menaquinol + S-adenosyl-L-homocysteine + H(+) [RHEA:42640]
Member: 3-demethylubiquinol 3-O-methyltransferase (EC 2.1.1.64); 2-polyprenyl-6-hydroxyphenol methylase (EC 2.1.1.222). Genes: ubiG (C725_2378, M2SAH3), ubiG (B5C34_07520, A0A219B6A1)
  a 3-demethylubiquinol + S-adenosyl-L-methionine = a ubiquinol + S-adenosyl-L-homocysteine + H(+) [RHEA:44380]
  a 3-(all-trans-polyprenyl)benzene-1,2-diol + S-adenosyl-L-methionine = a 2-methoxy-6-(all-trans-polyprenyl)phenol + S-adenosyl-L-homocysteine + H(+) [RHEA:31411]
Member: 3-demethoxyubiquinol 3-hydroxylase (EC 1.14.99.60). Genes: coq7 (C725_1769, M2T877), coq7 (B5C34_01160, A0A219B854)
  a 5-methoxy-2-methyl-3-(all-trans-polyprenyl)benzene-1,4-diol + AH2 + O2 = a 3-demethylubiquinol + A + H2O [RHEA:50908]
Other members. Genes: C725_0874 (M2U7B7), C725_0944 (M2U7I9), B5C34_04375 (A0A219B385), B5C34_04775 (A0A219B3X2)
